A KEGG organism pathway
Organism: Rhizosphaericola mali (Prokaryotes > Bacteria > Bacteroidota > Rhizosphaericola)
The steps and any description are KEGG's general ones. This genome's genes are matched to them by orthology.

Reaction sequence 1:
1) D-Ribulose 5-phosphate + Formaldehyde <=> D-arabino-Hex-3-ulose 6-phosphate (R05338, EC 4.1.2.43). Catalysed by 3-hexulose-6-phosphate synthase: E0W69_006905.
2) D-arabino-Hex-3-ulose 6-phosphate <=> D-Fructose 6-phosphate (R05339, EC 5.3.1.27). Catalysed by 6-phospho-3-hexuloisomerase: hxlB (E0W69_006910).
3) D-Fructose 6-phosphate => D-Fructose 1,6-bisphosphate. ATP + D-Fructose 6-phosphate <=> ADP + D-Fructose 1,6-bisphosphate (R00756, EC 2.7.1.11). Catalysed by 6-phosphofructokinase 1: pfkA (E0W69_011635).
4) D-Fructose 1,6-bisphosphate <=> D-Glyceraldehyde 3-phosphate. D-Fructose 1,6-bisphosphate <=> Glycerone phosphate + D-Glyceraldehyde 3-phosphate (R01068, EC 4.1.2.13). Catalysed by fructose-bisphosphate aldolase, class II: fbaA (E0W69_005725); fructose-bisphosphate aldolase, class I: E0W69_018355.

Reaction sequence 2:
1) 3-Phospho-D-glycerate => 3-Phosphonooxypyruvate. 3-Phospho-D-glycerate + NAD+ <=> 3-Phosphonooxypyruvate + NADH + H+ (R01513, EC 1.1.1.95). Catalysed by D-3-phosphoglycerate dehydrogenase / 2-oxoglutarate reductase: serA (E0W69_011925), E0W69_019385.
2) 3-Phosphonooxypyruvate => O-Phospho-L-serine. O-Phospho-L-serine + 2-Oxoglutarate <=> 3-Phosphonooxypyruvate + L-Glutamate (R04173, EC 2.6.1.52). Catalysed by phosphoserine aminotransferase: serC (E0W69_015120).
3) O-Phospho-L-serine => L-Serine. O-Phospho-L-serine + H2O <=> L-Serine + Orthophosphate (R00582, EC 3.1.3.3). Catalysed by phosphoserine phosphatase: serB (E0W69_010225).

Further reactions:
  Glycine => L-Serine. 5,10-Methylenetetrahydrofolate + Glycine + H2O <=> Tetrahydrofolate + L-Serine (R00945, EC 2.1.2.1). Catalysed by glycine hydroxymethyltransferase: E0W69_019980.
  2-Phospho-D-glycerate <=> Phosphoenolpyruvate. 2-Phospho-D-glycerate <=> Phosphoenolpyruvate + H2O (R00658, EC 4.2.1.11). Catalysed by enolase 1/2/3: E0W69_003445.
  Phosphoenolpyruvate => Oxaloacetate. Orthophosphate + Oxaloacetate <=> H2O + Phosphoenolpyruvate + CO2 (R00345, EC 4.1.1.31). Catalysed by phosphoenolpyruvate carboxylase: E0W69_011995.
  Coenzyme M 7-mercaptoheptanoylthreonine-phosphate heterodisulfide => Coenzyme B + Coenzyme M. Coenzyme M 7-mercaptoheptanoylthreonine-phosphate heterodisulfide + Dihydromethanophenazine <=> Coenzyme B + Coenzyme M + Methanophenazine (R04540, EC 1.8.98.1). Catalysed by heterodisulfide reductase subunit D: E0W69_001825.
  Acetate <=> Acetyl phosphate. ATP + Acetate <=> ADP + Acetyl phosphate (R00315, EC 2.7.2.1). Catalysed by acetate kinase: E0W69_002620, E0W69_004880.
  L-Tyrosine => Tyramine. L-Tyrosine <=> Tyramine + CO2 (R00736, EC 4.1.1.25). Catalysed by tyrosine decarboxylase / aspartate 1-decarboxylase: E0W69_002380.
  Phosphoenolpyruvate => (2R)-O-Phospho-3-sulfolactate. (2R)-O-Phospho-3-sulfolactate <=> Sulfite + Phosphoenolpyruvate (R07476, EC 4.4.1.19). Catalysed by phosphosulfolactate synthase: E0W69_019830.
  (2R)-O-Phospho-3-sulfolactate => (2R)-3-Sulfolactate. (2R)-O-Phospho-3-sulfolactate + H2O <=> (2R)-3-Sulfolactate + Orthophosphate (R05789, EC 3.1.3.71). Catalysed by 2-phosphosulfolactate phosphatase: E0W69_003275.
  D-Fructose 1,6-bisphosphate => D-Fructose 6-phosphate. D-Fructose 1,6-bisphosphate + H2O <=> D-Fructose 6-phosphate + Orthophosphate (R00762, EC 3.1.3.11). Catalysed by fructose-1,6-bisphosphatase I: E0W69_018045.
  L-Serine => 5,10-Methylenetetrahydromethanopterin. L-Serine + 5,6,7,8-Tetrahydromethanopterin <=> 5,10-Methylenetetrahydromethanopterin + Glycine + H2O (R09099, EC 2.1.2.1). Catalysed by glycine hydroxymethyltransferase: E0W69_019980.
  2-Phospho-D-glycerate <=> 3-Phospho-D-glycerate (R01518, EC 5.4.2.11, 5.4.2.12). Catalysed by 2,3-bisphosphoglycerate-dependent phosphoglycerate mutase: E0W69_010090; 2,3-bisphosphoglycerate-independent phosphoglycerate mutase: E0W69_002470.

The pathway described above: Methane metabolism - Rhizosphaericola mali
KEGG pathway arac00680
Class: Metabolism > Energy metabolism

Methane is metabolized principally by methanotrophs and methanogens in the global carbon cycle. Methanotrophs consume methane as the only source of carbon, while methanogens produce methane as a metabolic byproduct. Methylotrophs, which are microorganisms that can obtain energy for growth by oxidizing one-carbon compounds, such as methanol and methane, are situated between methanotrophs and methanogens. Methanogens can obtain energy for growth by converting a limited number of substrates to methane under anaerobic conditions. Three types of methanogenic pathways are known: CO2 to methane, methanol to methane, and acetate to methane. Methanogens use 2-mercaptoethanesulfonate (CoM; coenzyme M) as the terminal methyl carrier in methanogenesis and have four enzymes for CoM biosynthesis. Coenzyme B-Coenzyme M heterodisulfide reductase (Hdr), requiring for the final reaction steps of methanogenic pathway, is divided into two types: cytoplasmic HdrABC in most methanogens and membrane-bound HdrED in Methanosarcina species. In methanotrophs and methyltrophs methane is oxidized to form formaldehyde, which is at the diverging point for further oxidation to CO2 for energy source and assimilation for biosynthesis. There are three pathways that convert formaldehyde to C2 or C3 compounds: serine pathway, ribulose monophosphate pathway, and xylulose monophosphate pathway. The first two pathways are found in prokaryotes and the third is found in yeast. As a special case of methylotrophs, various amines can be used as carbon sources in trimethylamine metabolism.

Modules complete in this genome:
  Serine biosynthesis, glycerate-3P => serine (M00020)
  Formaldehyde assimilation, ribulose monophosphate pathway (M00345)
